Pathway: Limonene and pinene degradation - Nocardioides jishulii
KEGG pathway noi00903
Organism: Nocardioides jishulii (Prokaryotes > Bacteria > Actinomycetota > Nocardioides)
Projected from a reference pathway through KEGG orthologs, so not all of it need apply to this organism.
Only part of this genome's gene assignments is listed here.
Class: Metabolism > Metabolism of terpenoids and polyketides

[Reactions]
* (3S,6R)-6-Isopropenyl-3-methyl-2-oxo-oxepanone => (5R)-6-Hydroxy-5-isopropenyl-2-methylhexanoate. (3S,6R)-6-Isopropenyl-3-methyl-2-oxo-oxepanone + H2O <=> (5R)-6-Hydroxy-5-isopropenyl-2-methylhexanoate (R06391, EC 3.1.1.83). Catalysed by epsilon-lactone hydrolase: FCL41_15285.
* (4R,7R)-4-Isopropenyl-7-methyl-2-oxo-oxepanone => (3R)-6-Hydroxy-3-isopropenyl-heptanoate. (4R,7R)-4-Isopropenyl-7-methyl-2-oxo-oxepanone + H2O <=> (3R)-6-Hydroxy-3-isopropenyl-heptanoate (R06390, EC 3.1.1.83). Catalysed by epsilon-lactone hydrolase: FCL41_15285.
* Perillyl aldehyde => Perillic acid. Perillyl aldehyde + H2O + NAD+ <=> Perillic acid + NADH + H+ (R06366, EC 1.2.1.3). Catalysed by aldehyde dehydrogenase (NAD+): FCL41_12650.
* (3S,6S)-6-Isopropenyl-3-methyl-2-oxo-oxepanone => (5S)-6-Hydroxy-5-isopropenyl-2-methylhexanoate. (3S,6S)-6-Isopropenyl-3-methyl-2-oxo-oxepanone + H2O <=> (5S)-6-Hydroxy-5-isopropenyl-2-methylhexanoate (R06393, EC 3.1.1.83). Catalysed by epsilon-lactone hydrolase: FCL41_15285.
* (4S,7R)-4-Isopropenyl-7-methyl-2-oxo-oxepanone => (3S)-6-Hydroxy-3-isopropenyl-heptanoate. (4S,7R)-4-Isopropenyl-7-methyl-2-oxo-oxepanone + H2O <=> (3S)-6-Hydroxy-3-isopropenyl-heptanoate (R06392, EC 3.1.1.83). Catalysed by epsilon-lactone hydrolase: FCL41_15285.
